Organism: Homo sapiens
Evidence: text mining, prediction, high-throughput screens or automatic expansion of pathway diagrams; not curated as such by hand

Text-mined or predicted regulation:
- ENSA (Alpha-endosulfine) acts on [this gene product] [REACH; PMID 32085646]
- Transcription factors without a cited paper, each regulates transcription of [this gene product]: E2F1, E2F6, TCF4 [ENCODE-proximal]; E2F4, ETS1, FOXA1, SPI1, TAL1, TFAP2C, TP53, ZNF263 [PAZAR, DoRothEA confidence D]; MYC [RegNetwork, TRED, DoRothEA confidence D]; THAP11 [HOCOMOCO, ReMap, DoRothEA confidence C]
- Phosphorylation at Ser46 by MASTL [Sparser; PMID 33758202]
- Phosphorylation at Ser62 by MAST3 [REACH, Sparser; PMID 33842550]
- Phosphorylation at Ser104 by MASTL [REACH; PMID 32085646, 33842550]; MAST3 [REACH; PMID 33842550]; [this gene product] [REACH; PMID 32085646]; ENSA [REACH; PMID 32085646]

Target: ARPP19
Identifier: P56211
Protein name: cAMP-regulated phosphoprotein 19